Various types of N-glycan biosynthesis - Sturnira hondurensis
KEGG pathway shon00513
Organism: Sturnira hondurensis (Eukaryotes > Animals > Mammals > Chiroptera)
Derived from the reference map by orthology, which does not show that the pathway is active here.
Class: Metabolism > Glycan biosynthesis and metabolism

Reactions:
  (Glc)3 (GlcNAc)2 (Man)9 (PP-Dol)1 + Protein asparagine => Dolichyl diphosphate + (Glc)3 (GlcNAc)2 (Man)9 (Asn)1. Protein asparagine + G00008 <=> Dolichyl diphosphate + G00009 (R05976, EC 2.4.99.18). Catalysed by dolichyl-diphosphooligosaccharide---protein glycosyltransferase subunit 4: OST4 (119001356); dolichyl-diphosphooligosaccharide---protein glycosyltransferase: STT3A (118981404), STT3B (119004099); dolichyl-diphosphooligosaccharide---protein glycosyltransferase subunit 1 (ribophorin I): RPN1 (118978326); dolichyl-diphosphooligosaccharide---protein glycosyltransferase subunit 2 (ribophorin II): RPN2 (118985449); dolichyl-diphosphooligosaccharide---protein glycosyltransferase subunit DAD1/OST2: DAD1 (118980882); dolichyl-diphosphooligosaccharide---protein glycosyltransferase subunit DDOST/WBP1: DDOST (118977862); dolichyl-diphosphooligosaccharide---protein glycosyltransferase subunit MAGT1/TUSC3: 118981009, 118982821, TUSC3 (118993116); oligosaccharyltransferase complex subunit OSTC: OSTC (118977120); transmembrane protein 258: TMEM258 (118996939); dolichyl-diphosphooligosaccharide--protein glycosyltransferase subunit KCP2: KRTCAP2 (118990224).
  (GlcNAc)2 (Man)9 (Asn)1 => (GlcNAc)2 (Man)8 (Asn)1. H2O + G00011 <=> D-Mannose + G10694 (R06722, EC 3.2.1.209). Catalysed by endoplasmic reticulum Man9GlcNAc2 1,2-alpha-mannosidase: MAN1B1 (118980096).
  (GlcNAc)2 (Man)8 (Asn)1 => (GlcNAc)2 (Man)5 (Asn)1. G10694 + 3 H2O <=> G00012 + 3 D-Mannose (R12479, EC 3.2.1.113). Catalysed by mannosyl-oligosaccharide alpha-1,2-mannosidase: MAN1C1 (118977842), MAN1A2 (118982024), MAN1A1 (118986744).
  (GlcNAc)2 (Man)5 (Asn)1 => (GlcNAc)3 (Man)5 (Asn)1. UDP-N-acetyl-D-glucosamine + G00012 <=> UDP + G00013 (R05983, EC 2.4.1.101). Catalysed by alpha-1,3-mannosyl-glycoprotein beta-1,2-N-acetylglucosaminyltransferase: MGAT1 (118995108).
  (GlcNAc)3 (Man)5 (Asn)1 => (GlcNAc)3 (Man)3 (Asn)1. G00013 + 2 H2O <=> G00014 + 2 alpha-D-Mannose (R05984, EC 3.2.1.114). Catalysed by alpha-mannosidase II: MAN2A1 (118977338), MAN2A2 (118991941).
  (GlcNAc)3 (Man)3 (Asn)1 => (GlcNAc)4 (Man)3 (Asn)1. UDP-N-acetyl-D-glucosamine + G00014 <=> UDP + G00015 (R05985, EC 2.4.1.143). Catalysed by alpha-1,6-mannosyl-glycoprotein beta-1,2-N-acetylglucosaminyltransferase: MGAT2 (118987806).
  (GlcNAc)4 (Man)3 (Asn)1 => Core fucose. GDP-L-fucose + G00015 <=> GDP + Core fucose (R05988, EC 2.4.1.68). Catalysed by glycoprotein 6-alpha-L-fucosyltransferase: FUT8 (118976615).
  Core fucose => (Gal)2 (GlcNAc)4 (LFuc)1 (Man)3 (Asn)1. 2 UDP-D-galactose + Core fucose <=> 2 UDP + G00017 (R05989, EC 2.4.1.38). Catalysed by beta-1,4-galactosyltransferase 1: B4GALT1 (118979827); beta-1,4-galactosyltransferase 2: B4GALT2 (119003348); beta-1,4-galactosyltransferase 3: B4GALT3 (118979093).
  (GlcNAc)3 (Man)3 (Asn)1 => (GlcNAc)3 (LFuc)1 (Man)3 (Asn)1. GDP-L-fucose + G00014 <=> GDP + G10770 (R09319, EC 2.4.1.68). Catalysed by glycoprotein 6-alpha-L-fucosyltransferase: FUT8.
  (Gal)1 (GlcNAc)3 (LFuc)1 (Man)3 (Asn)1 => (Gal)1 (GlcNAc)2 (LFuc)1 (Man)3 (Asn)1. G13057 + H2O <=> N-Acetyl-D-glucosamine + G13058 (R09323, EC 3.2.1.52). Catalysed by hexosaminidase: HEXD (118999279).
  UDP-N-acetyl-D-glucosamine + N-Acetyl-D-glucosaminyldiphosphodolichol <=> UDP + N,N'-Chitobiosyldiphosphodolichol (R05970, EC 2.4.1.141). Catalysed by beta-1,4-N-acetylglucosaminyltransferase: 118984040, ALG13 (118996649); beta-1,4-N-acetylglucosaminyltransferase: ALG14 (118990655).
  GDP-D-mannose + N,N'-Chitobiosyldiphosphodolichol <=> GDP + G00003 (R05972, EC 2.4.1.142). Catalysed by beta-1,4-mannosyltransferase: ALG1 (118975824).
  GDP-D-mannose + G00003 <=> GDP + G00004 (R05973, EC 2.4.1.132). Catalysed by alpha-1,3/alpha-1,6-mannosyltransferase: ALG2 (118979624).
  UDP-N-acetyl-D-glucosamine + G00015 <=> UDP + G00020 (R05987, EC 2.4.1.145). Catalysed by alpha-1,3-mannosylglycoprotein beta-1,4-N-acetylglucosaminyltransferase A/B: MGAT4A (118994205), MGAT4B (118995093), MGAT4D (118995445).
  G00005 + GDP-D-mannose <=> G10526 + GDP (R06127, EC 2.4.1.131). Catalysed by alpha-1,2-mannosyltransferase: ALG11 (118994817).
  G10526 + GDP-D-mannose <=> G00006 + GDP (R06128, EC 2.4.1.131). Catalysed by alpha-1,2-mannosyltransferase: ALG11.
  GDP-D-mannose + G00004 <=> GDP + G00005 (R06238, EC 2.4.1.257). Catalysed by alpha-1,3/alpha-1,6-mannosyltransferase: ALG2.
  Dolichyl phosphate D-mannose + G00006 <=> Dolichyl phosphate + G10595 (R06258, EC 2.4.1.258). Catalysed by alpha-1,3-mannosyltransferase: ALG3 (119004248).
  Dolichyl phosphate D-mannose + G10596 <=> Dolichyl phosphate + G10597 (R06260, EC 2.4.1.260). Catalysed by alpha-1,6-mannosyltransferase: ALG12 (118989148).
  Dolichyl phosphate D-mannose + G10597 <=> Dolichyl phosphate + G00007 (R06261, EC 2.4.1.261). Catalysed by alpha-1,2-mannosyltransferase: ALG9 (119000518).

Interactions and regulation (reference wiring, genes placed by orthology):
  Key: -> activation, -| inhibition, => induced expression, =| repressed expression, --- binding, -+- dissociation, ..> indirect effect, -/- lost interaction, ... state change.
  MAN1B1 is linked to MAN1C1/MAN1A2/MAN1A1 (relation type not given)
  MAN1C1/MAN1A2/MAN1A1 is linked to MGAT1 (relation type not given)
  MGAT1 is linked to MAN2A1/MAN2A2 (relation type not given)
  MAN2A1/MAN2A2 is linked to MGAT2 (relation type not given)

Other genes on the map:
  ST3GAL3 (119003381): CMP-N-acetylneuraminate-beta-1,4-galactoside alpha-2,3-sialyltransferase isoform X1 [K00781; EC 2.4.3.6]
  B4GALNT3 (119000001): beta-1,4-N-acetylgalactosaminyltransferase 3 [K09656; EC 2.4.1.244]
  B4GALNT4 (118982226): N-acetyl-beta-glucosaminyl-glycoprotein 4-beta-N-acetylgalactosaminyltransferase 1 isoform X1 [K09657; EC 2.4.1.244]
  CHST8 (118976354): carbohydrate sulfotransferase 8 [K09672; EC 2.8.2.-]
  CHST9 (118977365): carbohydrate sulfotransferase 9 [K09673; EC 2.8.2.-]
  HEXB (118977305): beta-hexosaminidase subunit beta [K12373; EC 3.2.1.52]
  HEXA (118987781): beta-hexosaminidase subunit alpha [K12373; EC 3.2.1.52]
  MGAT4C (118974878): alpha-1,3-mannosyl-glycoprotein 4-beta-N-acetylglucosaminyltransferase C [K13748; EC 2.4.1.201, 2.4.1.145]
  119003929: alpha-1,3-mannosyl-glycoprotein 4-beta-N-acetylglucosaminyltransferase C-like [K13748; EC 2.4.1.201, 2.4.1.145]

Modules complete in this genome:
  N-glycosylation by oligosaccharyltransferase (M00072)
